L-histidine biosynthesis in Amycolatopsis balhimycina DSM 5908

Class: Amino-acid biosynthesis. Proteins placed by automatic annotation (unreviewed entries).

Sub-pathway: L-histidine from 5-phospho-alpha-D-ribose 1-diphosphate
Step 1 of 9: ATP phosphoribosyltransferase (EC 2.4.2.17). Genes: hisG (DMA12_36350, A0A428W3E4)
  1-(5-phospho-beta-D-ribosyl)-ATP + diphosphate = 5-phospho-alpha-D-ribose 1-diphosphate + ATP [RHEA:18473]
Step 2 of 9: phosphoribosyl-ATP diphosphatase (EC 3.6.1.31). Genes: hisE (DMA12_36345, A0A428W3H9)
  1-(5-phospho-beta-D-ribosyl)-ATP + H2O = 1-(5-phospho-beta-D-ribosyl)-5'-AMP + diphosphate + H(+) [RHEA:22828]
Step 3 of 9: phosphoribosyl-AMP cyclohydrolase (EC 3.5.4.19); phosphoribosyl-ATP diphosphatase (EC 3.6.1.31). Genes: hisI (DMA12_08135, A0A428WX14)
  1-(5-phospho-beta-D-ribosyl)-5'-AMP + H2O = 1-(5-phospho-beta-D-ribosyl)-5-[(5-phospho-beta-D-ribosylamino)methylideneamino]imidazole-4-carboxamide [RHEA:20049]
  1-(5-phospho-beta-D-ribosyl)-ATP + H2O = 1-(5-phospho-beta-D-ribosyl)-5'-AMP + diphosphate + H(+) [RHEA:22828]
Step 4 of 9: 1-(5-phosphoribosyl)-5-[(5-phosphoribosylamino)methylideneamino]imidazole-4-carboxamide isomerase (EC 5.3.1.16). Genes: hisA (DMA12_08215, A0A428WX42)
  1-(5-phospho-beta-D-ribosyl)-5-[(5-phospho-beta-D-ribosylamino)methylideneamino]imidazole-4-carboxamide = 5-[(5-phospho-1-deoxy-D-ribulos-1-ylimino)methylamino]-1-(5-phospho-beta-D-ribosyl)imidazole-4-carboxamide [RHEA:15469]
Step 5 of 9: imidazole glycerol-phosphate synthase (EC 4.3.2.10). Genes: hisF (DMA12_08145, A0A428WX49)
  5-[(5-phospho-1-deoxy-D-ribulos-1-ylimino)methylamino]-1-(5-phospho-beta-D-ribosyl)imidazole-4-carboxamide + L-glutamine = D-erythro-1-(imidazol-4-yl)glycerol 3-phosphate + 5-amino-1-(5-phospho-beta-D-ribosyl)imidazole-4-carboxamide + L-glutamate + H(+) [RHEA:24793]
Step 5 of 9: imidazole glycerol-phosphate synthase (EC 4.3.2.10); glutaminase (EC 3.5.1.2). Genes: DMA12_08220 (A0A428WX66)
  5-[(5-phospho-1-deoxy-D-ribulos-1-ylimino)methylamino]-1-(5-phospho-beta-D-ribosyl)imidazole-4-carboxamide + L-glutamine = D-erythro-1-(imidazol-4-yl)glycerol 3-phosphate + 5-amino-1-(5-phospho-beta-D-ribosyl)imidazole-4-carboxamide + L-glutamate + H(+) [RHEA:24793]
  L-glutamine + H2O = L-glutamate + NH4(+) [RHEA:15889]
Step 6 of 9: imidazoleglycerol-phosphate dehydratase (EC 4.2.1.19). Genes: hisB (DMA12_08275, A0A428WX46)
  D-erythro-1-(imidazol-4-yl)glycerol 3-phosphate = 3-(imidazol-4-yl)-2-oxopropyl phosphate + H2O [RHEA:11040]
Step 7 of 9: histidinol-phosphate transaminase (EC 2.6.1.9). Genes: hisC (DMA12_08280, A0A428WX81)
  L-histidinol phosphate + 2-oxoglutarate = 3-(imidazol-4-yl)-2-oxopropyl phosphate + L-glutamate [RHEA:23744]
Step 8 of 9: histidinol-phosphatase (EC 3.1.3.15). Genes: DMA12_16425 (A0A428WMZ1)
  L-histidinol phosphate + H2O = L-histidinol + phosphate [RHEA:14465]
Step 8 of 9: histidinol-phosphatase (EC 3.1.3.15); inositol-phosphate phosphatase (EC 3.1.3.25). Genes: hisN (DMA12_21975, A0A428WGP6)
  L-histidinol phosphate + H2O = L-histidinol + phosphate [RHEA:14465]
  a myo-inositol phosphate + H2O = myo-inositol + phosphate [RHEA:24056]
Step 9 of 9: histidinol dehydrogenase (EC 1.1.1.23). Genes: hisD (DMA12_08285, A0A428WX31)
  L-histidinol + 2 NAD(+) + H2O = L-histidine + 2 NADH + 3 H(+) [RHEA:20641]
